EMBL GEMs Sphingopyxis indica DS15: Alternate Carbon Metabolism
Organism: Sphingopyxis indica DS15
77 reactions and 64 genes.
The model file names no subsystems; reactions are grouped by the subsystem or pathway that their identifiers have in BiGG, VMH, KEGG or MetaCyc, so a group may be only a fragment of its pathway.

reaction | equation | compartment | EC | gene rule | PMID
5DGLCNR: 5-dehydro-D-gluconate reductase | 5-Dehydro-D-gluconate + H+ + NADPH <=> D-Gluconate + NADP+ | cytosol | 1.1.1.69 | WP_089216448.1 or WP_089216558.1 | -
ACCOAL: Acetate-CoA ligase (ADP-forming) | ATP + CoA + Propionate (n-C3:0) => ADP + Phosphate + Propanoyl-CoA | cytosol | 6.2.1.13 | WP_089216393.1 | -
MCITS: 2-methylcitrate synthase | H2O + Oxaloacetate + Propanoyl-CoA => 2-Methylcitrate + CoA + H+ | cytosol | 2.3.3.5 | - | -
MCITD: 2-methylcitrate dehydratase | 2-Methylcitrate => Cis-2-Methylaconitate + H2O | cytosol | 4.2.1.79 | - | -
MICITDr: 2-methylisocitrate dehydratase | Cis-2-Methylaconitate + H2O <=> Methylisocitrate | cytosol | 4.2.1.99 | WP_089217048.1 | -
MCITL2: Methylisocitrate lyase | Methylisocitrate <=> Pyruvate + Succinate | cytosol | 4.1.3.30 | WP_089215369.1 | -
DDPGALA: 2-dehydro-3-deoxy-6-phosphogalactonate aldolase | 2-Dehydro-3-deoxy-D-galactonate 6-phosphate <=> Glyceraldehyde 3-phosphate + Pyruvate | cytosol | 4.1.2.55 | WP_089216475.1 | -
ACM6PH: N-acetylmuramate 6-phosphate hydrolase | N-acetylmuramate 6-phosphate + H2O => N-Acetyl-D-glucosamine 6-phosphate + D-Lactate | cytosol | 4.2.1.126 | - | -
AGDC: N-acetylglucosamine-6-phosphate deacetylase | N-Acetyl-D-glucosamine 6-phosphate + H2O => Acetate + D-Glucosamine 6-phosphate | cytosol | 3.5.1.25 | WP_089214887.1 | -
ALCD19: Alcohol dehydrogenase (glycerol) | D-Glyceraldehyde + H+ + NADH <=> Glycerol + NAD+ | cytosol | 1.1.1.72 | WP_089216373.1 | -
GLYK: Glycerol kinase | ATP + Glycerol => ADP + Glycerol 3-phosphate + H+ | cytosol | 2.7.1.30 | WP_089214000.1 | -
G3PD2: Glycerol-3-phosphate dehydrogenase (NADP) | Glycerol 3-phosphate + NADP+ <=> Dihydroxyacetone phosphate + H+ + NADPH | cytosol | 1.1.1.94 | WP_089216095.1 | -
ALDD19xr: Aldehyde dehydrogenase (phenylacetaldehyde, NAD) | H2O + NAD+ + Phenylacetaldehyde <=> 2 H+ + NADH + Phenylacetic acid | cytosol | 1.2.1.5 | WP_089215329.1 | -
ALLTAMH: Allantoate amidohydrolase | Allantoate + 2 H+ + 2 H2O => CO2 + 2 Ammonium + (-)-Ureidoglycolate | cytosol | 3.5.3.9 | - | -
ALTRH: Altronate hydrolase | D-Altronate => 2-Dehydro-3-deoxy-D-gluconate + H2O | cytosol | 4.2.1.7 | WP_089216429.1 | -
DDGLK: 2-dehydro-3-deoxygluconokinase | 2-Dehydro-3-deoxy-D-gluconate + ATP => 2-Dehydro-3-deoxy-D-gluconate 6-phosphate + ADP + H+ | cytosol | 2.7.1.45 | WP_089216425.1 | -
ARABDI: L-fucose isomerase | D Arabinose <=> D-Ribulose | cytosol | 5.3.1.3 | WP_089215996.1 | -
CDGUNPD: 3,5-cyclic-nucleotide phosphodiesterase | H2O + Cyclic diguanosine monophosphate => H+ + 5-Phosphoguanylyl(3->5)guanosine | cytosol | - | WP_089214071.1 or WP_089214359.1 or WP_089214466.1 or WP_089215353.1 or WP_089215420.1 | -
FORCT: Formyl-CoA Transferase | Formyl-CoA + Oxalate <=> Formate + Oxalyl-CoA | cytosol | 2.8.3.16 | WP_089214557.1 or WP_089215631.1 | -
GALCTND: Galactonate dehydratase | D-Galactonate => 2-Dehydro-3-deoxy-D-galactonate + H2O | cytosol | 4.2.1.6 | WP_089216453.1 or WP_089216475.1 | -
DDGALK: 2-dehydro-3-deoxygalactonokinase | 2-Dehydro-3-deoxy-D-galactonate + ATP => 2-Dehydro-3-deoxy-D-galactonate 6-phosphate + ADP + H+ | cytosol | 2.7.1.58 | WP_089216476.1 | -
GALS3: A-galactosidase (melibiose) | H2O + Melibiose => D-Galactose + D-Glucose | cytosol | 3.2.1.22 | WP_089216500.1 | -
GALKr: Galactokinase | ATP + D-Galactose <=> ADP + Alpha-D-Galactose 1-phosphate + H+ | cytosol | 2.7.1.6 | - | -
UGLT: UDPglucose--hexose-1-phosphate uridylyltransferase | Alpha-D-Galactose 1-phosphate + UDPglucose <=> D-Glucose 1-phosphate + UDPgalactose | cytosol | 2.7.7.12 | - | -
PGMT: Phosphoglucomutase | D-Glucose 1-phosphate <=> D-Glucose 6-phosphate | cytosol | 5.4.2.5 | WP_089214501.1 | -
TRE6PS: Alpha,alpha-trehalose-phosphate synthase (UDP-forming) | D-Glucose 6-phosphate + UDPglucose => H+ + Alpha,alpha'-Trehalose 6-phosphate + UDP | cytosol | 2.4.1.15 | WP_089214754.1 | -
TRE6PP: Trehalose-phosphatase | H2O + Alpha,alpha'-Trehalose 6-phosphate => Phosphate + Trehalose | cytosol | 3.1.3.12 | WP_089214310.1 or WP_089214754.1 | -
MTI: Maltose trehalose isomerase | Trehalose <=> Maltose | cytosol | 5.4.99.16 | - | -
UDPG4E: UDPglucose 4-epimerase | UDPglucose <=> UDPgalactose | cytosol | 5.1.3.2 | WP_089214058.1 or WP_089214070.1 | -
XYLI2: Xylose isomerase | D-Glucose <=> D-Fructose | cytosol | 5.3.1.5 | WP_089215160.1 | -
HEX7: Hexokinase (D-fructose:ATP) | ATP + D-Fructose => ADP + D-Fructose 6-phosphate + H+ | cytosol | 2.7.1.4 | WP_058818163.1 or WP_089216097.1 or WP_089216675.1 | -
MAN6PI: Mannose-6-phosphate isomerase | D-Mannose 6-phosphate <=> D-Fructose 6-phosphate | cytosol | 5.3.1.8 | WP_089214042.1 | -
GLYCTO4: Glycolate oxidase | 2-Demethylmenaquinone 8 + Glycolate => 2-Demethylmenaquinol 8 + Glyoxylate | cytosol | - | - | -
GUI1: Glucuronate isomerase (D-glucuronate) | D-Glucuronate <=> D-Fructuronate | cytosol | 5.3.1.12 | WP_089216433.1 | -
MANAO: Mannonate oxidoreductase | D-Mannonate + NAD+ <=> D-Fructuronate + H+ + NADH | cytosol | 1.1.1.57 | WP_089216491.1 | -
GUI2: Glucuronate isomerase (D-galacturonate) | D-Galacturonate <=> D-Tagaturonate | cytosol | 5.3.1.12 | WP_089216433.1 | -
TAGURr: Tagaturonate reductase | D-Altronate + NAD+ <=> H+ + NADH + D-Tagaturonate | cytosol | 1.1.1.58 | - | -
HPYRI: Hydroxypyruvate isomerase | Hydroxypyruvate <=> 2-Hydroxy-3-oxopropanoate | cytosol | 5.3.1.22 | WP_089215610.1 | -
TRSARr: Tartronate semialdehyde reductase | 2-Hydroxy-3-oxopropanoate + H+ + NADH <=> (R)-Glycerate + NAD+ | cytosol | 1.1.1.60 | WP_089216478.1 | -
HPYRRx: Hydroxypyruvate reductase (NADH) | H+ + Hydroxypyruvate + NADH => (R)-Glycerate + NAD+ | cytosol | 1.1.1.81 | WP_089214343.1 or WP_089214376.1 or WP_089214825.1 | -
INOSR: Ketoinositol reductase | Myo-Inositol + NADP+ <=> H+ + NADPH + 2-Inosose | cytosol | - | WP_089215128.1 | -
LACZ: B-galactosidase | H2O + Lactose => D-Galactose + D-Glucose | cytosol | 3.2.1.23 | WP_089214090.1 or WP_089216499.1 or WP_089216501.1 or WP_089216670.1 | -
LACZpp: B-galactosidase | H2O + Lactose => D-Galactose + D-Glucose | periplasm | 3.2.1.23 | WP_089214090.1 or WP_089216470.1 | -
LCADi: Lactaldehyde dehydrogenase | H2O + L-Lactaldehyde + NAD+ => 2 H+ + L-Lactate + NADH | cytosol | 1.2.1.22 | WP_089216373.1 | -
LCARS: Lacaldehyde reductase (S-propane-1,2-diol forming) | H+ + L-Lactaldehyde + NADH <=> (S)-Propane-1,2-diol + NAD+ | cytosol | 1.1.1.77 | - | -
MALDDH: Malate decarboxylating oxidoreductase (decarboxylating) | D-Malate + NAD+ => CO2 + NADH + Pyruvate | cytosol | 1.1.1.83 | - | -
MLTG5: Maltodextrin glucosidase (maltoheptaose) | H2O + Maltoheptaose => D-Glucose + Maltohexaose | cytosol | 3.2.1.20 | WP_089216500.1 or WP_089216898.1 | -
MLTG4: Maltodextrin glucosidase (maltohexaose) | H2O + Maltohexaose => D-Glucose + Maltopentaose | cytosol | 3.2.1.20 | WP_089216500.1 or WP_089216898.1 | -
MLTG3: Maltodextrin glucosidase (maltopentaose) | H2O + Maltopentaose => D-Glucose + Maltotetraose | cytosol | 3.2.1.74 | WP_089216500.1 or WP_089216898.1 | -
MLTG2: Maltodextrin glucosidase (maltotetraose) | H2O + Maltotetraose => D-Glucose + Maltotriose | cytosol | - | WP_089216500.1 or WP_089216898.1 | -
MLTG1: Maltodextrin glucosidase (maltotriose) | H2O + Maltotriose => D-Glucose + Maltose | cytosol | 3.2.1.20 | WP_089216500.1 or WP_089216898.1 | -
MMM: Methylmalonyl-CoA mutase | Succinyl-CoA => (S)-Methylmalonyl-CoA | cytosol | - | WP_089214393.1 | -
MMCD: Methylmalonyl-CoA decarboxylase | H+ + (S)-Methylmalonyl-CoA => CO2 + Propanoyl-CoA | cytosol | 4.1.1.9 | - | -
MME: Methylmalonyl-CoA epimerase | (R)-Methylmalonyl-CoA <=> (S)-Methylmalonyl-CoA | cytosol | 5.1.99.1 | WP_089214392.1 or WP_089214414.1 | -
MMM2: Methylmalonyl-CoA mutase | Succinyl-CoA => (R)-Methylmalonyl-CoA | cytosol | 5.4.99.2 | WP_089214393.1 | -
MNNH: D-mannonate hydrolyase | D-Mannonate => 2-Dehydro-3-deoxy-D-gluconate + H2O | cytosol | 4.2.1.8 | - | -
PACCOAE: Ring 1,2-phenylacetyl-CoA epoxidase (NADPH) | H+ + NADPH + O2 + Phenylacetyl-CoA => H2O + NADP+ + Ring 1,2-epoxyphenylacetyl-CoA | cytosol | - | - | -
REPHACCOAI: Ring 1,2-epoxyphenylacetyl-CoA isomerase (oxepin-CoA forming) | Ring 1,2-epoxyphenylacetyl-CoA <=> 2-oxepin-2(3H)-ylideneacetyl-CoA | cytosol | - | WP_089214964.1 | -
OXCOAHDH: Oxepin-CoA hydrolase/ 3-oxo-5,6-dehydrosuberyl-CoA semialdehyde dehydrogenase (NADP+) | 2-oxepin-2(3H)-ylideneacetyl-CoA + 2 H2O + NADP+ => 3-oxo-5,6-dehydrosuberyl-CoA + 2 H+ + NADPH | cytosol | - | WP_089214170.1 | -
OXDHCOAT: 3-oxo-5,6-dehydrosuberyl-CoA thiolase | 3-oxo-5,6-dehydrosuberyl-CoA + CoA => 2,3-dehydroadipyl-CoA + Acetyl-CoA | cytosol | 2.3.1.223 | WP_089214964.1 and WP_089217008.1 | -
DHACOAH: 2,3-dehydroadipyl-CoA hydratase | 2,3-dehydroadipyl-CoA + H2O <=> (3S)-3-Hydroxyadipyl-CoA | cytosol | 4.2.1.17 | WP_089215150.1 | -
HADPCOADH3: 3-hydroxyadipyl-CoA dehydrogenase (NAD+) | (3S)-3-Hydroxyadipyl-CoA + NAD+ <=> H+ + NADH + 3-Oxoadipyl-CoA | cytosol | 1.1.1.35 | - | -
PMANM: Phosphomannomutase | D-Mannose 1-phosphate <=> D-Mannose 6-phosphate | cytosol | 5.4.2.8 | WP_089215851.1 | -
PPPNDO: Phenylpropanoate Dioxygenase | H+ + NADH + O2 + Phenylpropanoate => Cis-3-(3-carboxyethyl)-3,5-cyclohexadiene-1,2-diol + NAD+ | cytosol | 1.14.12.19 | - | -
DHPPD: 2,3-dihydroxyphenylpropionate dehydrogenase | Cis-3-(3-carboxyethyl)-3,5-cyclohexadiene-1,2-diol + NAD+ => 3-(2,3-Dihydroxyphenyl)propanoate + H+ + NADH | cytosol | 1.3.1.87 | WP_082737146.1 | -
HPPPNDO: 2,3-dihydroxypheylpropionate 1,2-dioxygenase | 3-(2,3-Dihydroxyphenyl)propanoate + O2 => H+ + 2-Hydroxy-6-oxonona-2,4-diene-1,9-dioate | cytosol | 1.13.11.16 | - | -
HKNDDH: 2-hydroxy-6-ketonona-2,4-dienedioic acid hydrolase | H2O + 2-Hydroxy-6-oxonona-2,4-diene-1,9-dioate => H+ + 2-Oxopent-4-enoate + Succinate | cytosol | 3.7.1.14 | WP_089214003.1 or WP_089216083.1 | -
OP4ENH: 2-oxopent-4-enoate hydratase | H2O + 2-Oxopent-4-enoate => 4-Hydroxy-2-oxopentanoate | cytosol | 4.2.1.80 | WP_067186977.1 | -
HOPNTAL: 4-hydroxy-2-oxopentanoate aldolase | 4-Hydroxy-2-oxopentanoate => Acetaldehyde + Pyruvate | cytosol | 4.1.3.39 | WP_067186976.1 | -
ALDD2x: Aldehyde dehydrogenase (acetaldehyde, NAD) | Acetaldehyde + H2O + NAD+ => Acetate + 2 H+ + NADH | cytosol | 1.2.1.5 | WP_089216447.1 | -
RBK: Ribokinase | ATP + D-Ribose => ADP + H+ + Alpha-D-Ribose 5-phosphate | cytosol | 2.7.1.15 | - | -
SUCR: Sucrose hydrolyzing enzyme | H2O + Sucrose => D-Fructose + D-Glucose | cytosol | 3.2.1.48 | WP_089216898.1 | -
TAUDO: Taurine dioxygenase | 2-Oxoglutarate + O2 + Taurine => Aminoacetaldehyde + CO2 + H+ + Sulfite + Succinate | cytosol | 1.14.11.17 | WP_089216634.1 | -
VOR1b: 4-methyl-2-oxopentaoate dehydrogenase (ferredoxin) | 4-Methyl-2-oxopentanoate + CoA + Ferredoxin (oxidized form 4:2) <=> CO2 + H+ + Isovaleryl-CoA + Ferredoxin (reduced form 4:2) | cytosol | - | - | -
VOR3b: 3-methyl-2-oxopentanoate dehydrogenase (ferredoxin) | (S)-3-Methyl-2-oxopentanoate + CoA + Ferredoxin (oxidized form 4:2) <=> CO2 + H+ + 2-Methylbutanoyl-CoA + Ferredoxin (reduced form 4:2) | cytosol | - | - | -
XYLI1: Xylose isomerase | D-Xylose <=> D-Xylulose | cytosol | 5.3.1.5 | WP_089215160.1 | -
XYLK: Xylulokinase | ATP + D-Xylulose => ADP + H+ + D-Xylulose 5-phosphate | cytosol | 2.7.1.17 | WP_089215161.1 | -